Pentose phosphate pathway in Erythrobacter dokdonensis DSW-74

Class: Carbohydrate degradation. Proteins placed by automatic annotation (unreviewed entries).

Sub-pathway: D-glyceraldehyde 3-phosphate and beta-D-fructose 6-phosphate from D-ribose 5-phosphate and D-xylulose 5-phosphate (non-oxidative stage)
Step 2 of 3: transaldolase (EC 2.2.1.2). Genes: tal (I603_0208, A0A1A7BKR6)
  D-sedoheptulose 7-phosphate + D-glyceraldehyde 3-phosphate = D-erythrose 4-phosphate + beta-D-fructose 6-phosphate [RHEA:17053]

Sub-pathway: D-ribulose 5-phosphate from D-glucose 6-phosphate (oxidative stage)
Step 1 of 3: glucose-6-phosphate dehydrogenase (NADP(+)) (EC 1.1.1.49); glucose-6-phosphate dehydrogenase [NAD(P)(+)] (EC 1.1.1.363). Genes: zwf (I603_2567, A0A1A7BE22)
  D-glucose 6-phosphate + NADP(+) = 6-phospho-D-glucono-1,5-lactone + NADPH + H(+) [RHEA:15841]
